Pathway: Oxidative phosphorylation - Leptotrichia rugosa
KEGG pathway lrug00190
Organism: Leptotrichia rugosa (Prokaryotes > Bacteria > Fusobacteriota > Leptotrichia)
The steps and any description are KEGG's general ones. This genome's genes are matched to them by orthology.
Only part of this genome's gene assignments is listed here.
Class: Metabolism > Energy metabolism

## Genes
- atpB (AB8B22_07565): F-type H+-transporting ATPase subunit a [K02108]
- atpE (AB8B22_07560): F-type H+-transporting ATPase subunit c [K02110]
- atpA (AB8B22_07535): F-type H+/Na+-transporting ATPase subunit alpha [K02111; EC 7.1.2.2, 7.2.2.1]
- atpD (AB8B22_07525): F-type H+/Na+-transporting ATPase subunit beta [K02112; EC 7.1.2.2, 7.2.2.1]
- atpC (AB8B22_07520): F-type H+-transporting ATPase subunit epsilon [K02114]
- atpG (AB8B22_07530): F-type H+-transporting ATPase subunit gamma [K02115]
- AB8B22_06105: V-type ATP synthase subunit I [K02123]

## Modules complete in this genome
- V/A-type ATPase, prokaryotes (M00159)
